Organism: [Pantoea] beijingensis. Proteins placed by automatic annotation (unreviewed entries).

Sub-pathway: S-adenosyl-L-methionine from L-methionine
Step 1 of 1: methionine adenosyltransferase (EC 2.5.1.6). Genes: metK (ED28_11640, A0A443ICJ9)
  L-methionine + ATP + H2O = S-adenosyl-L-methionine + phosphate + diphosphate [RHEA:21080]

Pathway: S-adenosyl-L-methionine biosynthesis (amino-acid biosynthesis) in [Pantoea] beijingensis.
